RNA processing > pre-mRNA splicing > spliceosome-associated non-snRNP MOS4-associated complex (MAC) > associated components > component MAC5
Zea mays, MapMan bin assignment (PLAZA 5.0)

Identifier: 16.2.5.2.1
Parent bin: RNA processing > pre-mRNA splicing > spliceosome-associated non-snRNP MOS4-associated complex (MAC) > associated components

Genes assigned to this bin (1):
- LOC100285059 (uncharacterized LOC100285059)
